A KEGG organism pathway
Organism: Arboribacterium acericorticis IAD-21
Genes are placed on KEGG's reference pathway by orthology. The organism may not use every step.
Only part of this genome's gene assignments is listed here.

Reactions
Fumarate <=> (S)-Malate. (S)-Malate <=> Fumarate + H2O (R01082, EC 4.2.1.2). Catalysed by fumarate hydratase, class II: fumC (IAD21_00066).
Pyruvate => Oxaloacetate. ATP + Pyruvate + HCO3- <=> ADP + Orthophosphate + Oxaloacetate (R00344, EC 6.4.1.1). Catalysed by pyruvate carboxylase: cfiB (IAD21_04127).
Acetate => Acetyl-CoA. ATP + Acetate + CoA <=> AMP + Diphosphate + Acetyl-CoA (R00235, EC 6.2.1.1). Catalysed by acetyl-CoA synthetase: acsA (IAD21_02389).

This pathway is Carbon fixation pathways in prokaryotes - Arboribacterium acericorticis IAD-21.
KEGG pathway aacr00720
Class: Metabolism > Energy metabolism

Carbon fixation is an important pathway for autotrophs living in various environments. Plants and cyanobacteria fix CO2 as organic compounds using solar energy mainly by the reductive pentose phosphate cycle (also called Calvin cycle, Calvin-Benson cycle, or Calvin-Benson-Bassham cycle). There are, at least, five additional carbon fixation pathways known to exist in autotrophic bacteria and archaea, which differ in reducing compounds, energy source, and oxygen sensitivity of enzymes. (i) The reductive citric acid cycle (Arnon-Buchanan cycle) is found in microaerophiles and anaerobes, such as green sulfur bacteria. In one complete turn of this cycle, four molecules of CO2 are fixed by the enzymes that are sensitive to oxygen, resulting in the production of one molecule of oxaloacetate, which is itself an intermediate of the cycle. (ii) The reductive acetyl-CoA pathway (Wood-Ljungdahl pathway) is found in strictly anaerobic bacteria and archaea (Proteobacteria, Planctomycetes, Spirochaetes, and Euryarchaeota), some of which are methane-forming. A bifunctional enzyme, carbon monoxide dehydrogenase/acetyl-CoA synthase, catalyzes the reactions from CO2 to CO and from CO2 to a methyl group, and then to generate acetyl-CoA. (iii) The 3-hydroxypropionate bicycle is found in some green non-sulphur bacteria of the family Chloroflexaceae. In one complete turn of this bicycle, three molecules of bicarbonate are converted into one molecule of pyruvate. In addition, this bicycle provides the secondary benefit of useful intermediates for biosynthesis: acetyl-CoA, glyoxylate, and succinyl-CoA. (iv) The hydroxypropionate-hydroxybutyrate cycle is found in aerobic Crenarchaeota, Acidianus, Metallosphaera, and Sulfolobales. Some of the intermediates and the carboxylation reactions are the same as in the 3-hydroxypropionate bicycle. One complete turn of this cycle generates two molecules of acetyl-CoA, one of which is reutilized in the the cycle and the other is removed for cell material biosynthesis. (v) The dicarboxylate-hydroxybutyrate cycle was named after its intermediates: succinate (a kind of dicarboxylate) and hydroxybutyrate. This cycle has been found only in Ignicoccus hospitals, a strictly anaerobic hyperthermophilic archaea. Recent genome study suggests that this cycle may exist in Desulfurococcales (to which Ignicoccus belongs) and Thermoproteales (a taxon close to the origin of archaea). The first half of the cycle, from acetyl-CoA to succinate-CoA, corresponds to the reductive citric acid cycle and the latter half of the cycle, from succinate-CoA to two molecules of acetyl-CoA, corresponds to the hydroxypropionate-hydroxybutyrate cycle.
